# Glycerolipid metabolism - Tsukamurella sp. PLM1
KEGG pathway tsd00561
Organism: Tsukamurella sp. PLM1 (Prokaryotes > Bacteria > Actinomycetota > Tsukamurella)
Genes are placed on KEGG's reference pathway by orthology. The organism may not use every step.
Class: Metabolism > Lipid metabolism

## Acylglycerol degradation (module M00098, partly present)
(1) Triacylglycerol => 1,2-Diacyl-sn-glycerol. Triacylglycerol + H2O <=> 1,2-Diacyl-sn-glycerol + Fatty acid (R02250, EC 3.1.1.3). Catalysed by triacylglycerol lipase: MTP03_35120.
(2) 1,2-Diacyl-sn-glycerol => 1-Acylglycerol. 1,2-Diacyl-sn-glycerol + H2O <=> 1-Acylglycerol + Fatty acid (R02687, EC 3.1.1.3). Catalysed by triacylglycerol lipase: MTP03_35120.
(3) 1-Acylglycerol => Glycerol. Reaction R01351. No gene is listed for this step.

## Further reactions
1-Acyl-sn-glycerol 3-phosphate => Phosphatidate. Phosphatidate + CoA <=> 1-Acyl-sn-glycerol 3-phosphate + Acyl-CoA (R02241, EC 2.3.1.51). Catalysed by 1-acyl-sn-glycerol-3-phosphate acyltransferase: MTP03_30200, MTP03_36260, MTP03_22510.
1,2-Diacyl-sn-glycerol => Triacylglycerol. Triacylglycerol + CoA <=> 1,2-Diacyl-sn-glycerol + Acyl-CoA (R02251, EC 2.3.1.20). Catalysed by wax synthase / diacylglycerol O-acyltransferase: MTP03_36240, MTP03_05780, MTP03_21280; diacylglycerol O-acyltransferase / trehalose O-mycolyltransferase / mycolyltransferase Ag85: MTP03_01820, MTP03_01830.
sn-Glycerol 3-phosphate => Glycerol. sn-Glycerol 3-phosphate + H2O <=> Glycerol + Orthophosphate (R00841, EC 3.1.3.21). Catalysed by glycerol-1-phosphatase: MTP03_26600.
Glycerol => sn-Glycerol 3-phosphate. ATP + Glycerol <=> ADP + sn-Glycerol 3-phosphate (R00847, EC 2.7.1.30). Catalysed by glycerol kinase: glpK (MTP03_37030).
Glycerone => Glycerone phosphate. ATP + Glycerone <=> ADP + Glycerone phosphate (R01011, EC 2.7.1.29). Catalysed by triose/dihydroxyacetone kinase / FAD-AMP lyase (cyclizing): MTP03_07220.
D-Glyceraldehyde <=> D-Glycerate. D-Glyceraldehyde + NAD+ + H2O <=> D-Glycerate + NADH + H+ (R01752, EC 1.2.1.3). Catalysed by aldehyde dehydrogenase (NAD+): MTP03_41680, MTP03_07050, MTP03_07180, MTP03_14530, MTP03_14610.
D-Glycerate => 2-Phospho-D-glycerate. D-Glycerate + ATP <=> 2-Phospho-D-glycerate + ADP (R08572, EC 2.7.1.165). Catalysed by glycerate 2-kinase: glxK (MTP03_13550).
Glycerol <=> D-Glyceraldehyde. Glycerol + NADP+ <=> D-Glyceraldehyde + NADPH + H+ (R01041, EC 1.1.1.2). Catalysed by alcohol dehydrogenase (NADP+): MTP03_22460.
